Organism: Chenopodium quinoa
Source: MapMan bin assignment (PLAZA 5.0)

Scaffold component A (7):
- LOC110687748 (serine/threonine-protein phosphatase 2A 65 kDa regulatory subunit A)
- AUR62029855
- LOC110683283 (protein phosphatase PP2A regulatory subunit A-like)
- LOC110685602 (serine/threonine-protein phosphatase 2A 65 kDa regulatory subunit A)
- LOC110719684 (serine/threonine-protein phosphatase 2A 65 kDa regulatory subunit A)
- AUR62025854
- LOC110691244 (serine/threonine-protein phosphatase 2A 65 kDa regulatory subunit A)

Regulatory component B (4):
- LOC110699582 (serine/threonine protein phosphatase 2A 55 kDa regulatory subunit B)
- LOC110705462 (serine/threonine protein phosphatase 2A 55 kDa regulatory subunit B)
- AUR62022057
- LOC110738145 (serine/threonine protein phosphatase 2A 55 kDa regulatory subunit B)

Regulatory component B1 (7):
AUR62024176 AUR62024843 AUR62026926 AUR62032376 AUR62041583 LOC110710314 LOC110710325

Regulatory component B2 (4):
AUR62041198 AUR62043784 LOC110704566 AUR62004847

Catalytic component C (4):
LOC110736107, LOC110713846, AUR62039444, AUR62019189

MapMan bin: Protein modification > phosphorylation > protein serine/threonine phosphatase superfamily > PPP Fe-Zn-dependent phosphatase families > PP2A-class  phosphatase complexes
Identifier: 18.4.25.1.2
Parent bin: Protein modification > phosphorylation > protein serine/threonine phosphatase superfamily > PPP Fe-Zn-dependent phosphatase families
Child terms with annotated genes: Protein modification > phosphorylation > protein serine/threonine phosphatase superfamily > PPP Fe-Zn-dependent phosphatase families > PP2A-class  phosphatase complexes > scaffold component A (7); Protein modification > phosphorylation > protein serine/threonine phosphatase superfamily > PPP Fe-Zn-dependent phosphatase families > PP2A-class  phosphatase complexes > regulatory component B (4); Protein modification > phosphorylation > protein serine/threonine phosphatase superfamily > PPP Fe-Zn-dependent phosphatase families > PP2A-class  phosphatase complexes > regulatory component B1 (7); Protein modification > phosphorylation > protein serine/threonine phosphatase superfamily > PPP Fe-Zn-dependent phosphatase families > PP2A-class  phosphatase complexes > regulatory component B2 (4); Protein modification > phosphorylation > protein serine/threonine phosphatase superfamily > PPP Fe-Zn-dependent phosphatase families > PP2A-class  phosphatase complexes > catalytic component C (4)
